Lactic Acidemia (SMP0120504, PW121758)

Organism: Mus musculus
Category: Metabolite Pathway / Disease

Description
Increased lactic acid concentrations in urine or serum can be a result of many metabolic disorders but also of other origin (infections, etc.). Respiratory chain defects account for most of the metabolic causes of lactic acid accumulation. Often alanine is also high. A urine spectrum indicating an increased lactic acid and alanine concentration is shown.

Reactions and transport
1. Glyoxylic acid + L-Alanine <=> Glycine + Pyruvic acid; enzyme: Serine--pyruvate aminotransferase (Agxt); in Mitochondrial Matrix
2. Transport: Pyruvic acid [Cytosol] => Pyruvic acid [Mitochondrial Matrix]
3. Pyruvic acid + Adenosine triphosphate + Hydrogen carbonate => Oxalacetic acid + Phosphate + Adenosine diphosphate; enzyme: Pyruvate carboxylase, mitochondrial (Cad); EC 6.4.1.1; in Mitochondrial Matrix
4. Oxoglutaric acid + L-Alanine <=> Pyruvic acid + L-Glutamic acid; enzyme: Alanine aminotransferase 1 (Accsl); EC 2.6.1.2; in Cytosol
5. Adenosine triphosphate [Cytosol] + L-Alanine [Cytosol] + tRNA(Ala) [Cytosol] => Adenosine monophosphate [Cytosol] + Pyrophosphate [Mitochondrial Matrix] + L-Alanyl-tRNA(Ala) [Mitochondrial Matrix]; enzyme: Alanine--tRNA ligase, cytoplasmic (Aars1) in Mitochondrial Matrix, Alanine--tRNA ligase, mitochondrial (Aars2) in Cytosol; EC 6.1.1.7

Linked pathways
Selenoamino Acid Metabolism (SMP0063587) via L-Alanine; Citric Acid Cycle (SMP0063477) via Oxalacetic acid

Proteins
Alanine--tRNA ligase, cytoplasmic (Aars1, Q8BGQ7); Serine--pyruvate aminotransferase, mitochondrial (Agxt, O35423); CAD protein (Cad, B2RQC6); Probable inactive 1-aminocyclopropane-1-carboxylate synthase-like protein 2 (Accsl, Q3UX83); Alanine--tRNA ligase, mitochondrial (Aars2, Q14CH7)

Metabolites
Adenosine diphosphate; Adenosine monophosphate; Adenosine triphosphate; Glycine; Glyoxylic acid; Hydrogen carbonate; L-Alanine; L-Glutamic acid; Oxalacetic acid; Oxoglutaric acid; Phosphate; Pyrophosphate; Pyruvic acid

References
PMID 16854608, PMID 16141072, PMID 15489334, PMID 16139798, PMID 15122758, PMID 21183079, PMID 12920182, PMID 22362781, PMID 19468303, PMID 11225057